One subsystem of 2754725.3 (emmamglass/ProbioticsAndWomensHealth), a genome-scale metabolic model of Corynebacterium incognitum: 7 reactions and 7 genes.
The model file names no subsystems; reactions are grouped by the subsystem or pathway that their identifiers have in BiGG, VMH, KEGG or MetaCyc, so a group may be only a fragment of its pathway.
Identifiers like src:M271_44285 are KEGG genes, often of other species, which seem to stand in for this genome's matching genes.

- (+)-Limonene + NADPH + O2 + H+ -> Limonene oxide + H2O + NADP in the cytosol. limonene,NADPH:oxygen oxidoreductase (EC 1.14.13.107), encoded by src:M271_44285 or sesp:BN6_21310 or amyy:YIM_29395.
- Limonene + NADH + O2 + H+ -> (4S)-Limonene-1,2-epoxide + H2O + NAD in the cytosol. (S)-limonene,NADH:oxygen oxidoreductase (EC 1.14.13.107), encoded by src:M271_44285 or sesp:BN6_21310 or amyy:YIM_29395.
- NADH + O2 + H+ + (+)-Limonene -> H2O + NAD + Limonene oxide in the cytosol. Limonene 1,2-Monooxygenase (EC 1.14.13.107), encoded by src:M271_44285 or sesp:BN6_21310 or amyy:YIM_29395.
- NADPH + O2 + H+ + Limonene -> H2O + NADP + (4S)-Limonene-1,2-epoxide in the cytosol. (S)-limonene,NADPH:oxygen oxidoreductase (EC 1.14.13.107), encoded by src:M271_44285 or sesp:BN6_21310 or amyy:YIM_29395.
- Perillaldehyde + H2O + NAD <-> Perillic acid + NADH + 2 H+ in the cytosol. Aldehyde:NAD+ oxidoreductase (EC 1.2.1.3), encoded by sld:T261_0279 or bme:BMEII0141.
- cis-2-Methyl-5-isopropylhexa-2,5-dienoyl-CoA + H2O <-> 3-Hydroxy-2,6-dimethyl-5-methylene-heptanoyl-CoA in the cytosol. cis-2-Methyl-5-isopropylhexa-2,5-dienoyl-CoA hydro-lyase (EC 4.2.1.17), encoded by ccj:UL81_04015 or cstr:CBE89_09225.
- trans-2-Methyl-5-isopropylhexa-2,5-dienoyl-CoA + H2O <-> 3-Hydroxy-2,6-dimethyl-5-methylene-heptanoyl-CoA in the cytosol. trans-2-Methyl-5-isopropylhexa-2,5-dienoyl-CoA hydro-lyase (EC 4.2.1.17), encoded by ccj:UL81_04015 or cstr:CBE89_09225.

Subsystem: Limonene and pinene degradation